# Protein homeostasis > ubiquitin-proteasome system > N-degron pathways > Pro/N-degron pathway > GID ubiquitination complex > component GID5

Organism: Quercus lobata
Source: MapMan bin assignment (PLAZA 5.0)

Genes assigned to this bin (1):
- QL01p004694

Identifier: 19.2.1.3.1.5
Parent bin: Protein homeostasis > ubiquitin-proteasome system > N-degron pathways > Pro/N-degron pathway > GID ubiquitination complex
